EMBL GEMs Leptospira broomii serovar Hurstbridge str 5399: Methylglyoxal Metabolism
Organism: Leptospira broomii serovar Hurstbridge str 5399
3 reactions and 4 genes.
The model file names no subsystems; reactions are grouped by the subsystem or pathway that their identifiers have in BiGG, VMH, KEGG or MetaCyc, so a group may be only a fragment of its pathway.

- Dihydroxyacetone phosphate → Methylglyoxal + Phosphate in the cytosol. Methylglyoxal synthase (EC 4.2.3.3), encoded by WP_010568685.1 (can also be spontaneous).
- H+ + Methylglyoxal + NADPH → Acetol + NADP+ in the cytosol. Aldose reductase (methylglyoxal) (EC 1.1.1.-), encoded by WP_010570636.1 or WP_010571150.1.
- Reduced glutathione + Methylglyoxal → (R)-S-Lactoylglutathione in the cytosol. Lactoylglutathione lyase (EC 4.4.1.5), encoded by WP_010571105.1.

Genes: WP_010570636.1, WP_010571150.1, WP_010571105.1, WP_010568685.1